AGORA2 Leptotrichia wadei F0279: Glycolysis/gluconeogenesis
Organism: Leptotrichia wadei F0279
28 reactions and 24 genes.
Reactions are grouped by the subsystem they have in other AGORA2 strains.

1. 6-phospho-beta-glucosidase (6PHBG), EC 3.2.1.86
   Water + Salicin 6-phosphate => 2-(Hydroxymethyl)phenol + D-Glucose 6-phosphate  (cytoplasm)
   Genes: HMPREF9015_RS02130 or HMPREF9015_RS10250 or HMPREF9015_RS04600
   MetaNetX MNXR68225

2. alpha-D-Glucose 6-phosphate ketol-isomerase (G6PI), EC 5.3.1.9
   D-Glucose 6-phosphate <=> beta-D-glucose 6-phosphate  (cytoplasm)
   Genes: HMPREF9015_RS03480
   MetaNetX MNXR69084

3. beta-D-Glucose 6-phosphate ketol-isomerase (G6PI3), EC 5.3.1.9
   beta-D-glucose 6-phosphate <=> D-Fructose 6-phosphate  (cytoplasm)
   Genes: HMPREF9015_RS03480
   MetaNetX MNXR82946

4. Phosphofructokinase (PFK), EC 2.7.1.11
   ATP + D-Fructose 6-phosphate => ADP + D-Fructose 1,6-bisphosphate + proton  (cytoplasm)
   Genes: HMPREF9015_RS04560
   MetaNetX MNXR102507

5. Fructose-Bisphosphate Aldolase (FBA), EC 4.1.2.13
   D-Fructose 1,6-bisphosphate <=> Dihydroxyacetone phosphate + Glyceraldehyde 3-phosphate  (cytoplasm)
   Genes: HMPREF9015_RS05685 or HMPREF9015_RS07560
   Rhea 14732; KEGG R01068; MetaNetX MNXR99459

6. Triose-Phosphate Isomerase (TPI), EC 5.3.1.1
   Dihydroxyacetone phosphate <=> Glyceraldehyde 3-phosphate  (cytoplasm)
   Genes: HMPREF9015_RS07855
   KEGG R01015; MetaNetX MNXR104918

7. glyceraldehyde-3-phosphate dehydrogenase (NADP+) irreversible (D_GLY3PRi)
   Glyceraldehyde 3-phosphate + Water + Nicotinamide adenine dinucleotide phosphate => 3-Phospho-D-glycerate + 2 proton + Nicotinamide adenine dinucleotide phosphate - reduced  (cytoplasm)
   Genes: HMPREF9015_RS07595

8. Phosphoglycerate Kinase (PGK), EC 2.7.2.3
   3-Phospho-D-glycerate + ATP <=> 3-Phospho-D-glyceroyl phosphate + ADP  (cytoplasm)
   Genes: HMPREF9015_RS03405
   Rhea 14804; KEGG R01512; MetaNetX MNXR102538

9. Glyceraldehyde-3-Phosphate Dehydrogenase (GAPD), EC 1.2.1.12, 1.2.1.59
   Glyceraldehyde 3-phosphate + Nicotinamide adenine dinucleotide + hydrogenphosphate <=> 3-Phospho-D-glyceroyl phosphate + proton + Nicotinamide adenine dinucleotide - reduced  (cytoplasm)
   Genes: HMPREF9015_RS09770
   Rhea 10303; KEGG R01061; MetaNetX MNXR100040

10. Phosphoglycerate Mutase (PGM), EC 5.4.2.1, 5.4.2.11, 5.4.2.12
   D-Glycerate 2-phosphate <=> 3-Phospho-D-glycerate  (cytoplasm)
   Genes: HMPREF9015_RS10400 or HMPREF9015_RS03165
   Rhea 15904; KEGG R01518; MetaNetX MNXR102547

11. Glucose-6-Phosphate Isomerase (PGI), EC 5.3.1.9
   D-Glucose 6-phosphate <=> D-Fructose 6-phosphate  (cytoplasm)
   Genes: HMPREF9015_RS03480
   MetaNetX MNXR102535

12. Phosphoglucomutase (PGMT), EC 5.4.2.2, 5.4.2.5, 5.4.2.8
   D-Glucose 1-phosphate <=> D-Glucose 6-phosphate  (cytoplasm)
   KEGG R08639; MetaNetX MNXR102548

13. Salicin 6 phosphate glucohydrolase (6PHBG2), EC 3.2.1.86
   Water + Salicin 6-phosphate => 2-(Hydroxymethyl)phenol + beta-D-glucose 6-phosphate  (cytoplasm)
   Genes: HMPREF9015_RS10250 or HMPREF9015_RS04600 or HMPREF9015_RS02130
   MetaNetX MNXR54928

14. Arbutin 6-phosphate glucohydrolase (AB6PGH), EC 3.2.1.86
   Arbutin 6-phosphate + Water => D-Glucose 6-phosphate + Hydroquinone  (cytoplasm)
   Genes: HMPREF9015_RS02130 or HMPREF9015_RS10250 or HMPREF9015_RS04600
   MetaNetX MNXR80352

15. Arbutin 6-phosphate glucohydrolase (AB6PGH2), EC 3.2.1.86
   Arbutin 6-phosphate + Water => beta-D-glucose 6-phosphate + Hydroquinone  (cytoplasm)
   Genes: HMPREF9015_RS10250 or HMPREF9015_RS04600 or HMPREF9015_RS02130
   MetaNetX MNXR79708

16. Acetyl Coenzyme A Synthetase (ACS), EC 6.2.1.1
   Acetate + ATP + Coenzyme A => Acetyl-CoA + AMP + Diphosphate  (cytoplasm)
   Rhea 23179; KEGG R00235; MetaNetX MNXR95413

17. pyruvate dehydrogenase (dihydrolipoamide) reversible (PDHbr), EC 2.3.1.12
   S-Acetyldihydrolipoamide + Coenzyme A <=> Acetyl-CoA + dihydrolipoamide  (cytoplasm)
   Genes: HMPREF9015_RS06260
   MetaNetX MNXR55828

18. pyruvate dehydrogenase (dihydrolipoamide dehydrogenase) (PDHc), EC 1.8.1.4
   dihydrolipoamide + Nicotinamide adenine dinucleotide => proton + lipoamide + Nicotinamide adenine dinucleotide - reduced  (cytoplasm)
   Genes: HMPREF9015_RS06265 or HMPREF9015_RS01740
   MetaNetX MNXR55548

19. alcohol dehydrogenase (ethanol) (ALCD2x), EC 1.1.1.1, 1.1.1.71
   Ethanol + Nicotinamide adenine dinucleotide <=> Acetaldehyde + proton + Nicotinamide adenine dinucleotide - reduced  (cytoplasm)
   Genes: HMPREF9015_RS08960 or HMPREF9015_RS02840
   Rhea 25293; KEGG R00754; MetaNetX MNXR95725

20. 6-phospho-beta-glucosidase (BGLA1), EC 3.2.1.86
   6-Phospho-beta-D-glucosyl-(1,4)-D-glucose + Water => D-Glucose 6-phosphate + D-glucose  (cytoplasm)
   Genes: HMPREF9015_RS04600 or HMPREF9015_RS10250 or HMPREF9015_RS02130
   MetaNetX MNXR93692

21. Hexokinase (D-Glucose:ATP) (HEX1), EC 2.7.1.1, 2.7.1.2
   ATP + D-glucose => ADP + D-Glucose 6-phosphate + proton  (cytoplasm)
   Genes: HMPREF9015_RS01375
   Rhea 17828; KEGG R00299; MetaNetX MNXR100612

22. Enolase (ENO), EC 4.2.1.11
   D-Glycerate 2-phosphate <=> Water + Phosphoenolpyruvate  (cytoplasm)
   Genes: HMPREF9015_RS07710
   Rhea 10167; KEGG R00658; MetaNetX MNXR97932

23. Pyruvate Kinase (PYK), EC 2.7.1.40
   ADP + proton + Phosphoenolpyruvate => ATP + Pyruvate  (cytoplasm)
   Genes: HMPREF9015_RS04565
   Rhea 18160; KEGG R00200; MetaNetX MNXR103371

24. L-Lactate Dehydrogenase (LDH_L), EC 1.1.1.27
   L-lactate + Nicotinamide adenine dinucleotide <=> proton + Nicotinamide adenine dinucleotide - reduced + Pyruvate  (cytoplasm)
   Rhea 23447; KEGG R00703; MetaNetX MNXR101040

25. fructose-1-phosphate kinase (FRUK), EC 2.7.1.56
   ATP + D-Fructose 1-phosphate => ADP + D-Fructose 1,6-bisphosphate + proton  (cytoplasm)
   Genes: HMPREF9015_RS07045 and HMPREF9015_RS02855
   MetaNetX MNXR2301

26. glucose-1-phosphate adenylyltransferase (GLGC), EC 2.7.7.27
   ATP + D-Glucose 1-phosphate + proton => ADP alpha-D-glucoside(2-) + Diphosphate  (cytoplasm)
   Genes: HMPREF9015_RS03005 and unknown gene
   MetaNetX MNXR33815

27. ATPD-glucose 6-phosphotransferase (HEXb), EC 2.7.1.1
   ATP + beta D-glucose => ADP + beta-D-glucose 6-phosphate + proton  (cytoplasm)
   Genes: HMPREF9015_RS01375
   MetaNetX MNXR5673

28. Phosphofructokinase (PFK_2), EC 2.7.1.11
   ATP + D-Tagatose 6-phosphate => ADP + proton + D-Tagatose 1,6-biphosphate  (cytoplasm)
   Genes: (HMPREF9015_RS07045 and HMPREF9015_RS02855) or HMPREF9015_RS04560
   MetaNetX MNXR4173